L-phenylalanine biosynthesis in Floricoccus tropicus

Class: Amino-acid biosynthesis. Proteins placed by automatic annotation (unreviewed entries).

Sub-pathway: phenylpyruvate from prephenate
Step 1 of 1: prephenate dehydratase (EC 4.2.1.51). Genes: pheA (BG261_09955, A0A1E8GNY3)
  prephenate + H(+) = 3-phenylpyruvate + CO2 + H2O [RHEA:21648]
